Multi-process regulation > phosphatidylinositol and inositol phosphate system > biosynthesis > phosphatidylinositol kinase activities > phosphatidylinositol 4-kinase activities
Populus trichocarpa, MapMan bin assignment (PLAZA 5.0)

Identifier: 27.5.1.4.2
Parent bin: Multi-process regulation > phosphatidylinositol and inositol phosphate system > biosynthesis > phosphatidylinositol kinase activities
Child terms with annotated genes: Multi-process regulation > phosphatidylinositol and inositol phosphate system > biosynthesis > phosphatidylinositol kinase activities > phosphatidylinositol 4-kinase activities > phosphatidylinositol 4-kinase (PI4K-alpha) (2); Multi-process regulation > phosphatidylinositol and inositol phosphate system > biosynthesis > phosphatidylinositol kinase activities > phosphatidylinositol 4-kinase activities > phosphatidylinositol 4-kinase (PI4K-beta) (2); Multi-process regulation > phosphatidylinositol and inositol phosphate system > biosynthesis > phosphatidylinositol kinase activities > phosphatidylinositol 4-kinase activities > phosphatidylinositol 4-kinase (PI4K-gamma) (8)

Multi-process regulation > phosphatidylinositol and inositol phosphate system > biosynthesis > phosphatidylinositol kinase activities > phosphatidylinositol 4-kinase activities > phosphatidylinositol 4-kinase (PI4K-alpha) (2):
- LOC7464043 (phosphatidylinositol 4-kinase alpha 1)
- LOC7469982 (phosphatidylinositol 4-kinase alpha 1)

Multi-process regulation > phosphatidylinositol and inositol phosphate system > biosynthesis > phosphatidylinositol kinase activities > phosphatidylinositol 4-kinase activities > phosphatidylinositol 4-kinase (PI4K-beta) (2):
LOC18099020, LOC7486088

Multi-process regulation > phosphatidylinositol and inositol phosphate system > biosynthesis > phosphatidylinositol kinase activities > phosphatidylinositol 4-kinase activities > phosphatidylinositol 4-kinase (PI4K-gamma) (8):
LOC18107363, LOC7472702, LOC7475194, LOC7483908, LOC7489400, LOC7492780, LOC7495673, LOC7496397
